Lipoprotein biosynthesis (diacylglyceryl transfer) in Cupriavidus gilardii J11

Class: Protein modification. Proteins placed by automatic annotation (unreviewed entries).

Member: phosphatidylglycerol--prolipoprotein diacylglyceryl transferase (EC 2.5.1.145). Genes: lgt (L602_005400000050, A0A562B4R3)
  L-cysteinyl-[prolipoprotein] + a 1,2-diacyl-sn-glycero-3-phospho-(1'-sn-glycerol) = an S-1,2-diacyl-sn-glyceryl-L-cysteinyl-[prolipoprotein] + sn-glycerol 1-phosphate + H(+) [RHEA:56712]
